MapMan bin: Cell cycle organisation > germline development > male germ cell division > regulatory factor (DAZ)
Species: Quercus lobata
Database: MapMan bin assignment (PLAZA 5.0)
Identifier: 13.7.1.2
Parent bin: Cell cycle organisation > germline development > male germ cell division

Genes assigned to this bin (2):
- QL11p055917
- QL11p055621
